A KEGG organism pathway
Organism: Zonotrichia leucophrys gambelii (white-crowned sparrow) (Eukaryotes > Animals > Birds > Passeriformes)
Genes are placed on KEGG's reference pathway by orthology. The organism may not use every step.
Only part of this genome's gene assignments is listed here.

## Interactions and regulation (reference wiring, genes placed by orthology)
Key: -> activation, -| inhibition, => induced expression, =| repressed expression, --- binding, -+- dissociation, ..> indirect effect, -/- lost interaction, ... state change.
135447251 [TLR1] --- TLR2/135446672 [TLR2]
TLR2/135446672 [TLR2] -> RAC1; the complex of MYD88 + TOLLIP + TIRAP
RAC1 -> PIK3CA group (PIK3CA, PIK3CB, PIK3CD, PIK3R3, PIK3R2, PIK3R1)
PIK3CA group -> AKT3/AKT1/AKT2 (indirect effect)
AKT3/AKT1/AKT2 -> NFKB1/RELA (indirect effect)
NFKB1/RELA => IL1B; IL6; IL12A/IL12B/135446423 [IL12B]
LY96 --- TLR4
TLR4 -> MYD88
MYD88 -> IRAK4; FADD
IRAK4 -> TRAF6
TRAF6 -> MAP3K7; IRF5
MAP3K7 -> IKBKB; MAP2K3/MAP2K6; MAP2K4 (phosphorylation)
IKBKB phosphorylates NFKBIA
NFKBIA -| NFKB1/RELA
MAP2K4 phosphorylates MAPK10/MAPK8/MAPK9
MAPK10/MAPK8/MAPK9 phosphorylates FOS/JUN
FOS/JUN => IL1B; IL6; IL12A/IL12B/135446423 [IL12B]
MAP2K3/MAP2K6 phosphorylates MAPK11 group (MAPK11, MAPK12, MAPK13, MAPK14)
MAPK11 group -> FOS/JUN
IRF5 => IL1B; IL6; IL12A/IL12B/135446423 [IL12B]; 135460180 [IFNA]; 135459301 [IFNB]/135459544 [IFNB]/135459800 [IFNB]
135447250 [TLR6] --- TLR2/135446672 [TLR2]
the complex of MYD88 + TIRAP -> TRAF6
TAB1 --- TAB2; MAP3K7
the complex of IKBKB + CHUK + IKBKG -> NFKB1
TLR5 -> MYD88
RIPK1 -| TRAF6
MAP3K8 -| NFKB1
MAP3K8 phosphorylates MAP2K1/MAP2K2
MAP2K1/MAP2K2 phosphorylates MAPK1
MAPK1 -> FOS/JUN
TLR3 -> TICAM1
TICAM1 -> TRAF3; the complex of TRAF6 + RIPK1
the complex of TRAF6 + RIPK1 -> MAP3K7
TRAF3 -> the complex of TBK1 + IKBKE
the complex of TBK1 + IKBKE -> IRF7 (phosphorylation)
IRF7 => 135460180 [IFNA]; 135459301 [IFNB]/135459544 [IFNB]/135459800 [IFNB]
135445953 [TLR7] --- MYD88
IRAK4 --- TRAF6
TRAF6 -> IRF7 (phosphorylation)
SPP1 -> IRF7
CHUK phosphorylates IRF7
135460180 [IFNA] -> IFNAR1/IFNAR2
IFNAR1/IFNAR2 -> JAK1; TYK2
TYK2 -> the complex of STAT2 + STAT1
JAK1 -> the complex of STAT2 + STAT1
135459301 [IFNB]/135459544 [IFNB]/135459800 [IFNB] -> IFNAR1/IFNAR2

## Genes
PIK3CA (135451442): phosphatidylinositol-4,5-bisphosphate 3-kinase catalytic subunit alpha/beta/delta [K00922; EC 2.7.1.153]
PIK3CB (135451673): phosphatidylinositol-4,5-bisphosphate 3-kinase catalytic subunit alpha/beta/delta [K00922; EC 2.7.1.153]
PIK3CD (135456710): phosphatidylinositol-4,5-bisphosphate 3-kinase catalytic subunit alpha/beta/delta [K00922; EC 2.7.1.153]
135457673: cathepsin K [K01371; EC 3.4.22.38]
FADD (135449046): FAS-associated death domain protein [K02373]
NFKB1 (135446696): nuclear factor NF-kappa-B p105 subunit [K02580]
PIK3R3 (135451300): phosphoinositide-3-kinase regulatory subunit alpha/beta/delta [K02649]
PIK3R2 (135458779): phosphoinositide-3-kinase regulatory subunit alpha/beta/delta [K02649]
PIK3R1 (135459365): phosphoinositide-3-kinase regulatory subunit alpha/beta/delta [K02649]
RIPK1 (135444142): receptor-interacting serine/threonine-protein kinase 1 [K02861; EC 2.7.11.1]
CD40 (135456430): tumor necrosis factor receptor superfamily member 5 [K03160]
TRAF3 (135448089): TNF receptor-associated factor 3 [K03174]
TRAF6 (135448458): TNF receptor-associated factor 6 [K03175; EC 2.3.2.27]
MAP2K1 (135452097): mitogen-activated protein kinase kinase 1 [K04368; EC 2.7.12.2]
MAP2K2 (135458804): mitogen-activated protein kinase kinase 2 [K04369; EC 2.7.12.2]
MAPK1 (135454736): mitogen-activated protein kinase 1 [K04371; EC 2.7.11.24]
FOS (135448975): proto-oncogene protein c-fos [K04379]
RAC1 (135454243): Ras-related C3 botulinum toxin substrate 1 [K04392]
TAB1 (135442506): TAK1-binding protein 1 [K04403]
TAB2 (135445632): TAK1-binding protein 2 [K04404]
MAP3K8 (135443034): mitogen-activated protein kinase kinase kinase 8 [K04415; EC 2.7.11.25]
MAP3K7 (135445207): mitogen-activated protein kinase kinase kinase 7 [K04427; EC 2.7.11.25]
MAP2K4 (135455301): mitogen-activated protein kinase kinase 4 [K04430; EC 2.7.12.2]
MAP2K3 (135454237): mitogen-activated protein kinase kinase 3 [K04432; EC 2.7.12.2]
MAP2K6 (135455480): mitogen-activated protein kinase kinase 6 [K04433; EC 2.7.12.2]
MAPK10 (135446814): mitogen-activated protein kinase 8/9/10 (c-Jun N-terminal kinase) [K04440; EC 2.7.11.24]
MAPK8 (135449374): mitogen-activated protein kinase 8/9/10 (c-Jun N-terminal kinase) [K04440; EC 2.7.11.24]
MAPK9 (135453475): mitogen-activated protein kinase 8/9/10 (c-Jun N-terminal kinase) [K04440; EC 2.7.11.24]
MAPK11 (135442677): p38 MAP kinase [K04441; EC 2.7.11.24]
MAPK12 (135442678): p38 MAP kinase [K04441; EC 2.7.11.24]
MAPK13 (135458221): p38 MAP kinase [K04441; EC 2.7.11.24]
MAPK14 (135458222): p38 MAP kinase [K04441; EC 2.7.11.24]
JUN (135451182): transcription factor AP-1 [K04448]
AKT3 (135445789): RAC serine/threonine-protein kinase [K04456; EC 2.7.11.1]
AKT1 (135448072): RAC serine/threonine-protein kinase [K04456; EC 2.7.11.1]
AKT2 (135460642): RAC serine/threonine-protein kinase [K04456; EC 2.7.11.1]
CHUK (135449409): inhibitor of nuclear factor kappa-B kinase subunit alpha [K04467; EC 2.7.11.10]
IL1B (135456829): interleukin 1 beta [K04519]
MYD88 (135443551): myeloid differentiation primary response protein MyD88 [K04729]
IRAK4 (135442232): interleukin-1 receptor-associated kinase 4 [K04733; EC 2.7.11.1]
NFKBIA (135448239): NF-kappa-B inhibitor alpha [K04734]
RELA (135460342): transcription factor p65 [K04735]
IFNAR1 (135443822): interferon receptor 1 [K05130]
IFNAR2 (135443845): interferon receptor 2 [K05131]
135447251: toll-like receptor 1 [K05398]
LY96 (135443338): lymphocyte antigen 96 [K05400]
TLR3 (135447288): toll-like receptor 3 [K05401]
TOLLIP (135448563): toll-interacting protein [K05402]
TIRAP (135457533): toll-interleukin 1 receptor (TIR) domain-containing adaptor protein [K05403]
135445953: toll-like receptor 7 [K05404]
IL6 (135442901): interleukin 6 [K05405]
IL12A (135451810): interleukin 12A [K05406]
TBK1 (135442262): TANK-binding kinase 1 [K05410; EC 2.7.11.10]
135454803: CD80 antigen [K05412]
CD86 (135442719): CD86 antigen [K05413]
135460180: interferon alpha [K05414]
135459301: interferon-like [K05415]
135459544: interferon-like [K05415]
135459800: interferon-like [K05415]
135446423: interleukin 12B [K05425]
IL12B (135453730): interleukin 12B [K05425]
TICAM1 (135458889): toll-like receptor adapter molecule 1 [K05842]
SPP1 (135447411): secreted phosphoprotein 1 [K06250]
IKBKB (135456823): inhibitor of nuclear factor kappa-B kinase subunit beta [K07209; EC 2.7.11.10]
IKBKG (135461073): inhibitor of nuclear factor kappa-B kinase subunit gamma [K07210]
IKBKE (135458039): inhibitor of nuclear factor kappa-B kinase subunit epsilon [K07211; EC 2.7.11.10]
IRF5 (135442868): interferon regulatory factor 5 [K09446]
IRF7 (135448539): interferon regulatory factor 7 [K09447]
135446672: toll-like receptor 2 [K10159]
TLR2 (135447324): toll-like receptor 2 [K10159]
TLR4 (135454965): toll-like receptor 4 [K10160]
TLR5 (135445003): toll-like receptor 5 [K10168]
135447250: toll-like receptor 6 [K10169]
JAK1 (135450862): Janus kinase 1 [K11217; EC 2.7.10.2]
TYK2 (135460456): non-receptor tyrosine-protein kinase TYK2 [K11219; EC 2.7.10.2]
STAT1 (135450153): signal transducer and activator of transcription 1 [K11220]
STAT2 (135459115): signal transducer and activator of transcription 2 [K11221]

This pathway is Toll-like receptor signaling pathway - Zonotrichia leucophrys gambelii (white-crowned sparrow).
KEGG pathway zle04620
Class: Organismal Systems > Immune system

Specific families of pattern recognition receptors are responsible for detecting microbial pathogens and generating innate immune responses. Toll-like receptors (TLRs) are membrane-bound receptors identified as homologs of Toll in Drosophila. Mammalian TLRs are expressed on innate immune cells, such as macrophages and dendritic cells, and respond to the membrane components of Gram-positive or Gram-negative bacteria. Pathogen recognition by TLRs provokes rapid activation of innate immunity by inducing production of proinflammatory cytokines and upregulation of costimulatory molecules. TLR signaling pathways are separated into two groups: a MyD88-dependent pathway that leads to the production of proinflammatory cytokines with quick activation of NF-{kappa}B and MAPK, and a MyD88-independent pathway associated with the induction of IFN-beta and IFN-inducible genes, and maturation of dendritic cells with slow activation of NF-{kappa}B and MAPK.
